L-threonine biosynthesis in Kangiella spongicola

Class: Amino-acid biosynthesis. Proteins placed by automatic annotation (unreviewed entries).

Sub-pathway: L-threonine from L-aspartate
Step 1 of 5: aspartate kinase (EC 2.7.2.4). Genes: DL796_01705 (A0A318D4W7)
  L-aspartate + ATP = 4-phospho-L-aspartate + ADP [RHEA:23776]
Step 1 of 5: aspartate kinase (EC 2.7.2.4); homoserine dehydrogenase (EC 1.1.1.3). Genes: DL796_05210 (A0A318DA41)
  L-aspartate + ATP = 4-phospho-L-aspartate + ADP [RHEA:23776]
  L-homoserine + NAD(+) = L-aspartate 4-semialdehyde + NADH + H(+) [RHEA:15757]
  L-homoserine + NADP(+) = L-aspartate 4-semialdehyde + NADPH + H(+) [RHEA:15761]
Step 2 of 5: aspartate-semialdehyde dehydrogenase (EC 1.2.1.11). Genes: asd (DL796_10010, A0A318D476)
  L-aspartate 4-semialdehyde + phosphate + NADP(+) = 4-phospho-L-aspartate + NADPH + H(+) [RHEA:24284]

Not placed at a step:
Other members. Genes: DL796_06755 (A0A318D2D9)
